Pathway: Sphingolipid metabolism - Terricaulis silvestris
KEGG pathway tsv00600
Organism: Terricaulis silvestris (Prokaryotes > Bacteria > Alphaproteobacteria > Terricaulis)
Projected from a reference pathway through KEGG orthologs, so not all of it need apply to this organism.
Class: Metabolism > Lipid metabolism

Reactions:
  Sphingosine 1-phosphate => Ethanolamine phosphate. Sphingosine 1-phosphate <=> Ethanolamine phosphate + Hexadecenal (R06516, EC 4.1.2.27). Catalysed by sphinganine-1-phosphate aldolase: gadB (DSM104635_02109).
  Sphinganine 1-phosphate => Ethanolamine phosphate. Sphinganine 1-phosphate <=> Ethanolamine phosphate + Hexadecanal (R02464, EC 4.1.2.27). Catalysed by sphinganine-1-phosphate aldolase: gadB.
  Digalactosylceramide => Galactosylceramide. Digalactosylceramide + H2O <=> Galactosylceramide + D-Galactose (R04019, EC 3.2.1.22). Catalysed by alpha-galactosidase: rafA (DSM104635_01779).
  Lactosylceramide => Glucosylceramide. Lactosylceramide + H2O <=> Glucosylceramide + D-Galactose (R03355, EC 3.2.1.23). Catalysed by beta-galactosidase: lacZ (DSM104635_03098).
  alpha-D-Galactosyl-(1->4)-beta-D-galactosyl-(1->4)-beta-D-glucosyl-(1<->1)-ceramide => Lactosylceramide. alpha-D-Galactosyl-(1->4)-beta-D-galactosyl-(1->4)-beta-D-glucosyl-(1<->1)-ceramide + H2O <=> D-Galactose + Lactosylceramide (R03618, EC 3.2.1.22). Catalysed by alpha-galactosidase: rafA.
